Ubiquinone biosynthesis in Bilophila wadsworthia 3_1_6

Class: Cofactor biosynthesis. Proteins placed by automatic annotation (unreviewed entries).

Member: demethylmenaquinone methyltransferase (EC 2.1.1.163). Genes: menG (HMPREF0179_01534, E5Y5S1)
  a 2-demethylmenaquinol + S-adenosyl-L-methionine = a menaquinol + S-adenosyl-L-homocysteine + H(+) [RHEA:42640]
